RNA processing > RNA modification > mRNA methylation > N6-methyladenosine demethylation > demethylase (ALKBH9)
Marchantia polymorpha, MapMan bin assignment (PLAZA 5.0)

Identifier: 16.5.8.3.1
Parent bin: RNA processing > RNA modification > mRNA methylation > N6-methyladenosine demethylation

Genes assigned to this bin (1):
- Mapoly0001s0483
